L-leucine biosynthesis in Mycobacterium shimoidei

Class: Amino-acid biosynthesis. Proteins placed by automatic annotation (unreviewed entries).

Sub-pathway: L-leucine from 3-methyl-2-oxobutanoate
Step 1 of 4: 2-isopropylmalate synthase (EC 2.3.3.13). Genes: leuA (MSP7336_01390, A0A375YWN5)
  3-methyl-2-oxobutanoate + acetyl-CoA + H2O = (2S)-2-isopropylmalate + CoA + H(+) [RHEA:21524]
Step 2 of 4: 3-isopropylmalate dehydratase (EC 4.2.1.33). Genes: leuC (MSP7336_04242, A0A1E3TJ77), leuD (MSP7336_04241, A0A375Z499)
  (2R,3S)-3-isopropylmalate = (2S)-2-isopropylmalate [RHEA:32287]
Step 3 of 4: 3-isopropylmalate dehydrogenase (EC 1.1.1.85). Genes: leuB (MSP7336_04253, A0A375Z4A7)
  (2R,3S)-3-isopropylmalate + NAD(+) = 4-methyl-2-oxopentanoate + CO2 + NADH [RHEA:32271]
Step 4 of 4: branched-chain-amino-acid transaminase (EC 2.6.1.42). Genes: MSP7336_03110 (A0A375Z178)
  L-leucine + 2-oxoglutarate = 4-methyl-2-oxopentanoate + L-glutamate [RHEA:18321]
  L-isoleucine + 2-oxoglutarate = (S)-3-methyl-2-oxopentanoate + L-glutamate [RHEA:24801]
  L-valine + 2-oxoglutarate = 3-methyl-2-oxobutanoate + L-glutamate [RHEA:24813]
